Xylan degradation in Niallia alba

Class: Glycan degradation. Proteins placed by automatic annotation (unreviewed entries).

Other members. Genes: HHU08_23770 (A0A7Y0KCX2)
